Organism: Drosophila melanogaster

Receptors in cell-cell communication lists:
- mAChR-A (Muscarinic acetylcholine receptor DM1): listed by FlyPhoneDB2; other; moderate rank; prediction

Ligand: CG6592